Organism: Solanum tuberosum
Source: MapMan bin assignment (PLAZA 5.0)

Genes assigned to this bin (3):
- LOC102583016 (uncharacterized LOC102583016)
- LOC102589124 (uncharacterized LOC102589124)
- LOC102591006 (YTH domain-containing family protein 1)

MapMan bin: RNA processing > RNA modification > mRNA methylation > N6-methyladenosine methylation reading > methylation reader (ECT)
Identifier: 16.5.8.2.1
Parent bin: RNA processing > RNA modification > mRNA methylation > N6-methyladenosine methylation reading
